Organism: Cucumis sativus L.
Source: MapMan bin assignment (PLAZA 5.0)

Component (1):
CsaV3_3G043040

Component (2):
CsaV3_4G001760, CsaV3_1G028590

MapMan bin: RNA processing > mRNA silencing > transacting siRNA pathway > DRB4-DRB7.1 dsRNA-binding regulator complex
Identifier: 16.9.1.4
Parent bin: RNA processing > mRNA silencing > transacting siRNA pathway
Child terms with annotated genes: RNA processing > mRNA silencing > transacting siRNA pathway > DRB4-DRB7.1 dsRNA-binding regulator complex > component DRB4 (1); RNA processing > mRNA silencing > transacting siRNA pathway > DRB4-DRB7.1 dsRNA-binding regulator complex > component DRB7 (2)
